D-alanine biosynthesis in Segatella copri DSM 18205

Class: Amino-acid biosynthesis. Proteins placed by automatic annotation (unreviewed entries).

Sub-pathway: D-alanine from L-alanine
Step 1 of 1: alanine racemase (EC 5.1.1.1). Genes: alr (PREVCOP_05129, D1PD43), alr (PREVCOP_05949, D1PFE2)
  L-alanine = D-alanine [RHEA:20249]
